# External stimuli response > symbiont > arbuscule branching > GRAS transcription factor (RAM1)

Organism: Coffea canephora
Source: MapMan bin assignment (PLAZA 5.0)

Genes assigned to this bin (1):
- Cc07_g01010

Identifier: 26.10.2.1
Parent bin: External stimuli response > symbiont > arbuscule branching
